A KEGG organism pathway
Organism: Klebsiella oxytoca KONIH1 (Prokaryotes > Bacteria > Enterobacteria > Klebsiella)
Genes are placed on KEGG's reference pathway by orthology. The organism may not use every step.

Reaction sequence 1 (genes listed for only part of it)
Step 1: D-Glucose 1-phosphate => dTDP-glucose. dTTP + D-Glucose 1-phosphate <=> Diphosphate + dTDP-glucose (R02328, EC 2.7.7.24). Catalysed by glucose-1-phosphate thymidylyltransferase: KONIH1_01020.
Step 2: dTDP-glucose => dTDP-4-oxo-6-deoxy-D-glucose. dTDP-glucose <=> dTDP-4-oxo-6-deoxy-D-glucose + H2O (R06513, EC 4.2.1.46). Catalysed by dTDP-glucose 4,6-dehydratase: KONIH1_01015.
Step 3: dTDP-4-oxo-6-deoxy-D-glucose => dTDP-4-dehydro-beta-L-rhamnose. Reaction R06514. No gene is listed for this step.
Step 4: dTDP-4-dehydro-beta-L-rhamnose => dTDP-L-rhamnose. Reaction R02777. No gene is listed for this step.

Further reactions
  D-Glucose 1-phosphate <=> D-Glucose 6-phosphate (R08639, EC 5.4.2.2). Catalysed by phosphoglucomutase: KONIH1_08405.
  1D-myo-Inositol 3-phosphate => myo-Inositol. 1D-myo-Inositol 3-phosphate + H2O <=> myo-Inositol + Orthophosphate (R01187, EC 3.1.3.25). Catalysed by myo-inositol-1(or 4)-monophosphatase: KONIH1_07980, KONIH1_21615.
  myo-Inositol => 2,4,6/3,5-Pentahydroxycyclohexanone. myo-Inositol + NAD+ <=> 2,4,6/3,5-Pentahydroxycyclohexanone + NADH + H+ (R01183, EC 1.1.1.18). Catalysed by myo-inositol 2-dehydrogenase / D-chiro-inositol 1-dehydrogenase: KONIH1_19170, KONIH1_03030, KONIH1_07250.
  D-Glucose => D-Glucose 6-phosphate. ATP + D-Glucose <=> ADP + D-Glucose 6-phosphate (R00299, EC 2.7.1.2). Catalysed by glucokinase: glk (KONIH1_20945).

Name of this pathway: Streptomycin biosynthesis - Klebsiella oxytoca KONIH1
KEGG pathway kok00521
Class: Metabolism > Biosynthesis of other secondary metabolites
